Organism: Streptomyces nanshensis. Proteins placed by automatic annotation (unreviewed entries).

Sub-pathway: L-homoserine from L-aspartate
Step 1 of 3: aspartate kinase (EC 2.7.2.4). Genes: AN218_12120 (A0A1E7L5X6), AN221_35960 (A0A1E7LHZ5)
  L-aspartate + ATP = 4-phospho-L-aspartate + ADP [RHEA:23776]
Step 2 of 3: aspartate-semialdehyde dehydrogenase (EC 1.2.1.11). Genes: asd (AN218_26550, A0A1E7KWW7), asd (AN221_34425, A0A1E7LK84)
  L-aspartate 4-semialdehyde + phosphate + NADP(+) = 4-phospho-L-aspartate + NADPH + H(+) [RHEA:24284]
Step 3 of 3: homoserine dehydrogenase (EC 1.1.1.3). Genes: AN218_08330 (A0A1E7L879), AN221_21565 (A0A1E7LR85)
  L-homoserine + NAD(+) = L-aspartate 4-semialdehyde + NADH + H(+) [RHEA:15757]
  L-homoserine + NADP(+) = L-aspartate 4-semialdehyde + NADPH + H(+) [RHEA:15761]

Sub-pathway: L-methionine from L-homocysteine (MetE route)
Step 1 of 1: 5-methyltetrahydropteroyltriglutamate--homocysteine S-methyltransferase (EC 2.1.1.14). Genes: metE (AN218_21590, A0A1E7L012), metE (AN221_13655, A0A1E7LVD4)
  5-methyltetrahydropteroyltri-L-glutamate + L-homocysteine = tetrahydropteroyltri-L-glutamate + L-methionine [RHEA:21196]

Sub-pathway: L-methionine from L-homocysteine (MetH route)
Step 1 of 1: methionine synthase (EC 2.1.1.13). Genes: AN218_28945 (A0A1E7KUQ3), AN221_38475 (A0A1E7LGZ5)
  (6S)-5-methyl-5,6,7,8-tetrahydrofolate + L-homocysteine = (6S)-5,6,7,8-tetrahydrofolate + L-methionine [RHEA:11172]

Sub-pathway: O-acetyl-L-homoserine from L-homoserine
Step 1 of 1: homoserine O-acetyltransferase (EC 2.3.1.31). Genes: metXA (AN218_21850, A0A1E7KZV5), metXA (AN221_26975, A0A1E7LNA4)
  L-homoserine + acetyl-CoA = O-acetyl-L-homoserine + CoA [RHEA:13701]

Pathway: L-methionine biosynthesis via de novo pathway (amino-acid biosynthesis) in Streptomyces nanshensis.
